# Chromatin organisation > DNA methylation > RNA-independent DNA methylation > DNA methyltransferase (MET)

Organism: Cucumis sativus
Source: MapMan bin assignment (MapMan store resource 536)

Genes assigned to this bin (1):
- csav3_5g013990

Identifier: 12.5.2.2
Parent bin: Chromatin organisation > DNA methylation > RNA-independent DNA methylation
